Nitrogen metabolism - Physcomitrium patens (spreading earthmoss)
KEGG pathway ppp00910
Organism: Physcomitrium patens (spreading earthmoss) (Eukaryotes > Plants > other Land plants > Mosses)
Derived from the reference map by orthology, which does not show that the pathway is active here.
Class: Metabolism > Energy metabolism

The biological process of the nitrogen cycle is a complex interplay among different microorganisms catalyzing different reactions, where nitrogen is found in various oxidation states ranging from +5 in nitrate to -3 in ammonia. The core nitrogen cycle involves four reduction pathways and two oxidation pathways. Nitrogen fixation is the process of reducing atmospheric molecular nitrogen to ammonia, a biologically useful reduced form incorporated into amino acids and other vital compounds. The ability of fixing atmospheric nitrogen by the nitrogenase enzyme complex is present in restricted prokaryotes (diazotrophs). The other reduction pathways are assimilatory nitrate reduction and dissimilatory nitrate reduction both for conversion to ammonia, and denitrification. Denitrification is a respiration in which nitrate or nitrite is reduced as a terminal electron acceptor under low oxygen or anoxic conditions, producing gaseous nitrogen compounds (N2, NO and N2O) to the atmosphere. The two oxidation pathways are nitrification and anaerobic ammonium oxidation (anammox). Nitrification is the oxidation of ammonia (NH3) with oxygen into nitrite followed by the oxidation of nitrite into nitrate. The first step is performed by ammonia-oxidizing microorganisms (e.g., Nitrosomonas and Nitrosococcus) and the second step by nitrite-oxidizing microorganisms (e.g., Nitrobacter). Anammox is a biochemical process of oxidizing ammonium (NH4+) into dinitrogen gas (N2) using nitrite as an electron acceptor. It occurs in the anammoxosome, a membrane bound compartment inside the cytoplasm, of anammox bacteria (e.g., Planctomycetes).

Assimilatory nitrate reduction, nitrate => ammonia (module M00531, complete in this genome):
Step 1: Nitrate => Nitrite. Nitrite + NAD+ + H2O <=> Nitrate + NADH + H+ (R00794, EC 1.7.1.1, 1.7.1.2). Catalysed by nitrate reductase (NAD(P)H): 112291496, 112287210, 112287872. Alternatively: Nitrite + NADP+ + H2O <=> Nitrate + NADPH + H+ (R00796, EC 1.7.1.2, 1.7.1.3). Catalysed by nitrate reductase (NAD(P)H): 112291496, 112287210, 112287872.
Step 2: Nitrite => Ammonia. Ammonia + 2 H2O + 6 Oxidized ferredoxin <=> Nitrite + 6 Reduced ferredoxin + 6 H+ (R00790, EC 1.7.7.1). Catalysed by ferredoxin-nitrite reductase: 112278473, 112293556.

Further reactions:
  Ammonia => L-Glutamine. ATP + L-Glutamate + Ammonia <=> ADP + Orthophosphate + L-Glutamine (R00253, EC 6.3.1.2). Catalysed by glutamine synthetase: 112272978, 112273274, 112274118, 112274268, 112295368, 112295369.
  L-Glutamine => L-Glutamate. 2 L-Glutamate + 2 Oxidized ferredoxin <=> L-Glutamine + 2-Oxoglutarate + 2 Reduced ferredoxin + 2 H+ (R00021, EC 1.4.7.1). Catalysed by glutamate synthase (ferredoxin): 112284730, 112286024.
  L-Glutamate <=> Ammonia. L-Glutamate + NAD+ + H2O <=> 2-Oxoglutarate + Ammonia + NADH + H+ (R00243, EC 1.4.1.3). Catalysed by glutamate dehydrogenase (NAD(P)+): 112279624, 112280836, 112285868, 112290116.
  L-Glutamate <=> Ammonia. L-Glutamate + NADP+ + H2O <=> 2-Oxoglutarate + Ammonia + NADPH + H+ (R00248, EC 1.4.1.3, 1.4.1.4). Catalysed by glutamate dehydrogenase (NAD(P)+): 112279624, 112280836, 112285868, 112290116; glutamate dehydrogenase (NADP+): 112279171, 112286863, 112291339.
  L-Glutamine => L-Glutamate. 2 L-Glutamate + NAD+ <=> L-Glutamine + 2-Oxoglutarate + NADH + H+ (R00093, EC 1.4.1.14). Catalysed by glutamate synthase (NADH): 112283025.
  CO2 => HCO3-. HCO3- + H+ <=> CO2 + H2O (R10092, EC 4.2.1.1). Catalysed by carbonic anhydrase: 112273205, 112276392, 112284757, 112286940, 112293188, 112296080; carbonic anhydrase: 112273570, 112277638, 112277649, 112278061, 112277752, 112279856, 112284343, 112284344, 112284347, 112284348, 112284350, 112284412, 112284435.
  HCO3- + Cyanate => Carbamate. Cyanate + H+ + HCO3- <=> CO2 + Carbamate (R03546, EC 4.2.1.104). Catalysed by cyanate lyase: 112272723.
  Formamide => Ammonia + Formate. Formamide + H2O <=> Formate + Ammonia (R00524, EC 3.5.1.49). Catalysed by formamidase: 112279244.

Other genes on the map:
  112274839: high-affinity nitrate transporter 2.1-like [K02575]
  112275245: high-affinity nitrate transporter 2.1-like [K02575]
  112275246: high-affinity nitrate transporter 2.1-like [K02575]
  112275140: high-affinity nitrate transporter 2.1-like isoform X1 [K02575]
  112284933: high-affinity nitrate transporter 2.1-like [K02575]
  112293235: high-affinity nitrate transporter 2.1-like [K02575]
  112295867: high-affinity nitrate transporter 2.1-like [K02575]
  112295869: high-affinity nitrate transporter 2.1-like [K02575]
  112295794: high-affinity nitrate transporter 2.1-like [K02575]

Modules complete in this genome:
  Assimilatory nitrate reduction, nitrate => ammonia (M00531)
